Organism: Saccharum spontaneum
Source: MapMan bin assignment (PLAZA 5.0)

Genes assigned to this bin (1):
- Sspon.01G0007240-2B

MapMan bin: Photosynthesis > photophosphorylation > chlororespiration > NADH dehydrogenase-like (NDH) complex > lumen subcomplex L > component PnsL1
Identifier: 1.1.8.1.4.1
Parent bin: Photosynthesis > photophosphorylation > chlororespiration > NADH dehydrogenase-like (NDH) complex > lumen subcomplex L
